CMP-3-deoxy-D-manno-octulosonate biosynthesis in Tepidimonas alkaliphilus

Class: Nucleotide-sugar biosynthesis. Proteins placed by automatic annotation (unreviewed entries).

Sub-pathway: CMP-3-deoxy-D-manno-octulosonate from 3-deoxy-D-manno-octulosonate and CTP
Step 1 of 1: 3-deoxy-manno-octulosonate cytidylyltransferase (EC 2.7.7.38). Genes: kdsB (Talka_01311, A0A554W8R6)
  3-deoxy-alpha-D-manno-oct-2-ulosonate + CTP = CMP-3-deoxy-beta-D-manno-octulosonate + diphosphate [RHEA:23448]
